One subsystem of Gut microbiome atlas model msp_1232, a genome-scale metabolic model of unclassified RF39 Mollicutes (metagenomic species pangenome msp_1232): 3 reactions.
The model file names no subsystems; reactions are grouped by the subsystem or pathway that their identifiers have in BiGG, VMH, KEGG or MetaCyc, so a group may be only a fragment of its pathway.

- Phosphate + H+ + D-fructose-6-phosphate → H2O + Acetylphosphate + D-Erythrose4-phosphate in the cytosol. D-Fructose-6-phosphate D-erythrose-4-phosphate-lyase (EC 4.1.2.9, 4.1.2.22), no gene assigned.
- D-fructose-6-phosphate + Glyceraldehyde3-phosphate ⇌ D-Xylulose5-phosphate + D-Erythrose4-phosphate in the cytosol. D-Fructose 6-phosphate:D-glyceraldehyde-3-phosphate glycolaldehyde (EC 2.2.1.1), no gene assigned.
- Sedoheptulose 1,7-bisphosphate ⇌ Glycerone-phosphate + D-Erythrose4-phosphate in the cytosol. Sedoheptulose 1,7-bisphosphate D-glyceraldehyde-3-phosphate-lyase (EC 4.1.2.13), no gene assigned.

Subsystem: Carbon fixation in photosynthetic organisms